Pathway: Lipopolysaccharide biosynthesis - Oceanisphaera profunda
KEGG pathway opf00540
Organism: Oceanisphaera profunda (Prokaryotes > Bacteria > other Gammaproteobacteria > Oceanisphaera)
Derived from the reference map by orthology, which does not show that the pathway is active here.
Class: Metabolism > Glycan biosynthesis and metabolism

Lipopolysaccharide (LPS) is the major component of the outer membrane of Gram-negative bacteria consisting of three domains: a hydrophobic anchor called lipid A, a non-repeating core oligosaccharide (OS) and a repetitive glycan polymer called O-antigen or O-polysaccharide (O-PS). The enzymes for the biosynthesis of lipid A are well conserved among Gram-negative bacterial species. The core OS connecting lipid A with O-antigen is divided into inner and outer parts. Five core types, K-12 and R1-R4, are identified in Escherichia coli, with the common inner part composed of Kdo (ketodeoxyoctulosonic acid) and Hep (heptose) residues and the outer part made of various sugar residues. O-antigen is the most variable part used for serotyping of pathogenic Escherichia coli, where about 170 types are known. All three domains are involved in toxicity, pathogenicity, antimicrobial resistance and other activities.

KDO2-lipid A biosynthesis, Raetz pathway, LpxL-LpxM type (module M00060, partly present)
1) UDP-N-acetyl-alpha-D-glucosamine => UDP-3-O-(3-hydroxytetradecanoyl)-N-acetylglucosamine. (3R)-3-Hydroxytetradecanoyl-[acyl-carrier protein] + UDP-N-acetyl-alpha-D-glucosamine <=> Acyl-carrier protein + UDP-3-O-(3-hydroxytetradecanoyl)-N-acetylglucosamine (R04567, EC 2.3.1.129). Catalysed by UDP-N-acetylglucosamine acyltransferase: CBP31_03185.
2) UDP-3-O-(3-hydroxytetradecanoyl)-N-acetylglucosamine => UDP-3-O-(3-hydroxytetradecanoyl)-D-glucosamine. UDP-3-O-(3-hydroxytetradecanoyl)-N-acetylglucosamine + H2O <=> UDP-3-O-(3-hydroxytetradecanoyl)-D-glucosamine + Acetate (R04587, EC 3.5.1.108). Catalysed by UDP-3-O-[3-hydroxymyristoyl] N-acetylglucosamine deacetylase: CBP31_09845.
3) UDP-3-O-(3-hydroxytetradecanoyl)-D-glucosamine => UDP-2,3-bis(3-hydroxytetradecanoyl)glucosamine. UDP-3-O-(3-hydroxytetradecanoyl)-D-glucosamine + (3R)-3-Hydroxytetradecanoyl-[acyl-carrier protein] <=> UDP-2,3-bis(3-hydroxytetradecanoyl)glucosamine + Acyl-carrier protein (R04550, EC 2.3.1.191). Catalysed by UDP-3-O-[3-hydroxymyristoyl] glucosamine N-acyltransferase: lpxD (CBP31_03195).
4) UDP-2,3-bis(3-hydroxytetradecanoyl)glucosamine => Lipid X. UDP-2,3-bis(3-hydroxytetradecanoyl)glucosamine + H2O <=> UMP + Lipid X (R04549, EC 3.6.1.54). Catalysed by UDP-2,3-diacylglucosamine hydrolase: CBP31_02375.
5) UDP-2,3-bis(3-hydroxytetradecanoyl)glucosamine + Lipid X => Lipid A disaccharide. UDP-2,3-bis(3-hydroxytetradecanoyl)glucosamine + Lipid X <=> UDP + Lipid A disaccharide (R04606, EC 2.4.1.182). Catalysed by lipid-A-disaccharide synthase: CBP31_03180.
6) Lipid A disaccharide => 2,3,2'3'-Tetrakis(3-hydroxytetradecanoyl)-D-glucosaminyl-1,6-beta-D-glucosamine 1,4'-bisphosphate. Reaction R04657. No gene is listed for this step.
7) 2,3,2'3'-Tetrakis(3-hydroxytetradecanoyl)-D-glucosaminyl-1,6-beta-D-glucosamine 1,4'-bisphosphate => 3-Deoxy-D-manno-octulosonyl-lipid IV(A). 2,3,2'3'-Tetrakis(3-hydroxytetradecanoyl)-D-glucosaminyl-1,6-beta-D-glucosamine 1,4'-bisphosphate + CMP-3-deoxy-D-manno-octulosonate <=> 3-Deoxy-D-manno-octulosonyl-lipid IV(A) + CMP (R04658, EC 2.4.99.12). Catalysed by 3-deoxy-D-manno-octulosonic-acid transferase: CBP31_06650.
8) 3-Deoxy-D-manno-octulosonyl-lipid IV(A) => KDO2-lipid IVA. 3-Deoxy-D-manno-octulosonyl-lipid IV(A) + CMP-3-deoxy-D-manno-octulosonate <=> KDO2-lipid IVA + CMP (R05074, EC 2.4.99.13). Catalysed by 3-deoxy-D-manno-octulosonic-acid transferase: CBP31_06650.
9) KDO2-lipid IVA => Lauroyl-KDO2-lipid IV(A). Dodecanoyl-[acyl-carrier protein] + KDO2-lipid IVA <=> Lauroyl-KDO2-lipid IV(A) + Acyl-carrier protein (R05146, EC 2.3.1.241). Catalysed by Kdo2-lipid IVA lauroyltransferase/acyltransferase: CBP31_05075.
10) Lauroyl-KDO2-lipid IV(A) => KDO2-lipid A. Tetradecanoyl-[acp] + Lauroyl-KDO2-lipid IV(A) <=> KDO2-lipid A + Acyl-carrier protein (R05075, EC 2.3.1.243). Catalysed by lauroyl-Kdo2-lipid IVA myristoyltransferase: CBP31_00535.

Further reactions
- 1-Dephospho-KDO2-lipid A => 1-PEtN-KDO2-lipid A. Phosphatidylethanolamine + 1-Dephospho-KDO2-lipid A <=> Diacylglycerol + 1-PEtN-KDO2-lipid A (R12202, EC 2.7.8.43). Catalysed by lipid A ethanolaminephosphotransferase: CBP31_02360.
- 3-Deoxy-D-manno-octulosonyl-lipid IV(A) => 4-O-Phospho-alpha-Kdo-(2->6)-lipid IVA. 3-Deoxy-D-manno-octulosonyl-lipid IV(A) + ATP <=> 4-O-Phospho-alpha-Kdo-(2->6)-lipid IVA + ADP (R09767, EC 2.7.1.166). Catalysed by 3-deoxy-D-manno-octulosonic acid kinase: CBP31_06655.
- (9Z)-Hexadec-9-enoyl-KDO2-lipid IV(A) => Palmitoleoyl-myristoyl-KDO2-lipid A. Tetradecanoyl-[acp] + (9Z)-Hexadec-9-enoyl-KDO2-lipid IV(A) <=> Palmitoleoyl-myristoyl-KDO2-lipid A + Acyl-carrier protein (R12197, EC 2.3.1.243). Catalysed by lauroyl-Kdo2-lipid IVA myristoyltransferase: CBP31_00535.
- KDO2-lipid A => KDO2-lipid A 1-diphosphate. di-trans,poly-cis-Undecaprenyl diphosphate + KDO2-lipid A <=> di-trans,poly-cis-Undecaprenyl phosphate + KDO2-lipid A 1-diphosphate (R11186, EC 2.7.4.29). Catalysed by Kdo2-lipid A phosphotransferase: CBP31_06150, CBP31_09430.
- KDO2-lipid A => KDO2-lipid A 1-(2-aminoethyl diphosphate). Phosphatidylethanolamine + KDO2-lipid A <=> Diacylglycerol + KDO2-lipid A 1-(2-aminoethyl diphosphate) (R11555, EC 2.7.8.43). Catalysed by lipid A ethanolaminephosphotransferase: CBP31_02360.
- KDO2-lipid A 1-(2-aminoethyl diphosphate) => KDO2-lipid A 1,4'-bis(2-aminoethyl diphosphate). Phosphatidylethanolamine + KDO2-lipid A 1-(2-aminoethyl diphosphate) <=> Diacylglycerol + KDO2-lipid A 1,4'-bis(2-aminoethyl diphosphate) (R11557, EC 2.7.8.43). Catalysed by lipid A ethanolaminephosphotransferase: CBP31_02360.
- Octadecanoyl-[acyl-carrier protein] + H. pylori KDO2-lipid IVA <=> Stearoyl-KDO2-lipid IVA + Acyl-carrier protein (R12193, EC 2.3.1.-). Catalysed by Kdo2-lipid IVA lauroyltransferase/acyltransferase: CBP31_05075.
- 3-Deoxy-D-manno-octulosonyl-lipid IV(A) + CMP-3-deoxy-D-manno-octulosonate <=> Di[3-deoxy-D-manno-octulosonyl]-lipid IV(A) + CMP (R06285, EC 2.4.99.13). Catalysed by 3-deoxy-D-manno-octulosonic-acid transferase: CBP31_06650.

Other genes on the map
- CBP31_06645: lipopolysaccharide heptosyltransferase II [K02843; EC 2.4.99.24]

Compounds on the reference map, across all species
UDP-N-acetyl-alpha-D-glucosamine; D-Ribulose 5-phosphate; Acyl-carrier protein; D-Arabinose 5-phosphate; 3-Deoxy-D-manno-octulosonate; Octadecanoyl-[acyl-carrier protein]; CMP-3-deoxy-D-manno-octulosonate; 3-Deoxy-D-manno-octulosonate 8-phosphate; UDP-2,3-bis(3-hydroxytetradecanoyl)glucosamine; UDP-3-O-(3-hydroxytetradecanoyl)-N-acetylglucosamine; Lipid X; 2,3,2'3'-Tetrakis(3-hydroxytetradecanoyl)-D-glucosaminyl-1,6-beta-D-glucosamine 1,4'-bisphosphate; Lipid A disaccharide; Dodecanoyl-[acyl-carrier protein]; Sedoheptulose 7-phosphate; Tetradecanoyl-[acp]; UDP-3-O-(3-hydroxytetradecanoyl)-D-glucosamine; 3-Deoxy-D-manno-octulosonyl-lipid IV(A); KDO2-lipid IVA; KDO2-lipid A; Lauroyl-KDO2-lipid IV(A); ADP-D-glycero-beta-D-manno-heptose; ADP-L-glycero-beta-D-manno-heptose; D-glycero-beta-D-manno-Heptose 7-phosphate; D-glycero-beta-D-manno-Heptose 1-phosphate; D-glycero-beta-D-manno-Heptose 1,7-bisphosphate; 4-O-Phospho-alpha-Kdo-(2->6)-lipid IVA; D-glycero-alpha-D-manno-Heptose 7-phosphate; D-glycero-alpha-D-manno-Heptose 1,7-bisphosphate; D-glycero-alpha-D-manno-Heptose 1-phosphate; GDP-D-glycero-alpha-D-manno-heptose; Lipid IIA; alpha-Kdo-(2->4)-alpha-Kdo-(2->6)-[4-P-L-Ara4N]-lipid A; (9Z)-Hexadec-9-enoyl-KDO2-lipid IV(A); KDO2-lipid A 1-diphosphate; PEtN-KDO2-lipid A; KDO2-lipid A 1-(2-aminoethyl diphosphate); KDO2-lipid A 1,4'-bis(2-aminoethyl diphosphate); Lipid IVB; Deacyl-lipid IVB; Deacyl-lipid IVA; H. pylori KDO2-lipid A; Palmitoleoyl-myristoyl-KDO2-lipid A; 3'-O-Deacylated KDO2-lipid A; C16-KDO2-lipid A; 1-Dephospho-KDO2-lipid A; 1-PEtN-KDO2-lipid A; 1-PEtN-KDO-lipid A; 4'-Dephosphorylated 1-PEtN-KDO-lipid A; H. pylori KDO-lipid A; Stearoyl-KDO2-lipid IVA; Lipid IIB; (S)-2-Hydroxymyristate-modified lipid A; H. pylori KDO2-lipid IVA

Related pathways
- Pentose phosphate pathway; Amino sugar and nucleotide sugar metabolism
